Path2Models BMID000000140771: Glucosinolate biosynthesis
Organism: Acinetobacter sp. (strain ADP1)
3 reactions and 3 genes.
The model assigns no subsystems; reactions are grouped by the KEGG pathway of their KEGG reaction, so a group may be only a fragment of its pathway. Arrows are two-way because the pipeline did not curate directions.

- 3-methyl-2-oxobutanoate + L-glutamate <-> L-valine zwitterion + 2-oxoglutarate in the intracellular. L-Valine:2-oxoglutarate aminotransferase (EC 2.6.1.42, 2.6.1.6), encoded by ACIAD_RS02725 [ACIAD0597] or ACIAD_RS09575 [ACIAD2087] or MetaCyc_GJVV_557_MONOMER.
- 2-oxoglutarate + L-isoleucine zwitterion <-> (S)-3-methyl-2-oxovalerate + L-glutamate in the intracellular. L-Isoleucine:2-oxoglutarate aminotransferase (EC 2.6.1.42, 2.6.1.67), encoded by ACIAD_RS02725 [ACIAD0597] or MetaCyc_GJVV_557_MONOMER.
- 4-methyl-2-oxopentanoate + L-glutamate <-> L-leucine zwitterion + 2-oxoglutarate in the intracellular. L-Leucine:2-oxoglutarate aminotransferase (EC 2.6.1.42, 2.6.1.6, 2.6.1.67), encoded by ACIAD_RS02725 [ACIAD0597] or MetaCyc_GJVV_557_MONOMER.